2692236.3 (emmamglass/ProbioticsAndWomensHealth): Caffeine metabolism
Organism: Thalassovita mangrovi
8 reactions and 1 gene.
The model file names no subsystems; reactions are grouped by the subsystem or pathway that their identifiers have in BiGG, VMH, KEGG or MetaCyc, so a group may be only a fragment of its pathway.
Identifiers like pcaf:DSC91_007649 are KEGG genes, often of other species, which seem to stand in for this genome's matching genes.

1. rxn07760, EC 1.13.12.-
   1-Methylxanthine + NADPH + O2 + H+ → Formaldehyde + XAN + H2O + NADP  (cytosol)
   Genes: pcaf:DSC91_007649

2. rxn07746, EC 1.13.12.-
   Caffeine + NADPH + O2 + H+ → Theobromine + H2O + NADP + Formaldehyde  (cytosol)
   Genes: pcaf:DSC91_007649

3. rxn07763, EC 1.13.12.-
   Theophylline + NADH + O2 + H+ → 3-Methylxanthine + H2O + NAD + Formaldehyde  (cytosol)
   Genes: pcaf:DSC91_007649

4. rxn07745, EC 1.13.12.-, 1.14.13.178
   NADH + O2 + H+ + Caffeine → H2O + NAD + Formaldehyde + Theobromine  (cytosol)
   Genes: pcaf:DSC91_007649

5. rxn07764, EC 1.13.12.-
   NADPH + O2 + H+ + Theophylline → H2O + NADP + Formaldehyde + 3-Methylxanthine  (cytosol)
   Genes: pcaf:DSC91_007649

6. rxn07747, EC 1.13.12.-
   Paraxanthine + NADH + O2 + H+ → 7-Methylxanthine + H2O + NAD + Formaldehyde  (cytosol)
   Genes: pcaf:DSC91_007649

7. rxn07759, EC 1.13.12.-
   NADH + O2 + H+ + 1-Methylxanthine → H2O + NAD + Formaldehyde + XAN  (cytosol)
   Genes: pcaf:DSC91_007649

8. rxn07748, EC 1.13.12.-
   NADPH + O2 + H+ + Paraxanthine → H2O + NADP + Formaldehyde + 7-Methylxanthine  (cytosol)
   Genes: pcaf:DSC91_007649